# Monobactam biosynthesis - Dechloromonas aromatica
KEGG pathway dar00261
Organism: Dechloromonas aromatica (Prokaryotes > Bacteria > Betaproteobacteria > Dechloromonas)
Derived from the reference map by orthology, which does not show that the pathway is active here.
Class: Metabolism > Biosynthesis of other secondary metabolites

Monobactams are beta-lactam antibiotics containing a monocyclic beta-lactam nucleus, which is structurally different from penicillin and cephalosporin core structures with another fused ring. This diagram shows biosynthesis of nocardicin A, a naturally occurring monobactam, via the pentapeptide formed by condensation of L-4-hydroxyphenylglycine (L-pHPG), L-arginine and L-serine. Other naturally occurring monobactams are also shown but the biosynthetic pathway is not yet fully characterized. Sulfazecin and other 3-aminomonobactamic acid derivatives are derived from serine or threonine, and tabtoxinine-beta-lactam is a phytotoxin. Aztreonam, a synthetic monobactam originally isolated as SQ 26,180 from Chromobacterium violaceum, is the first clinically used monobactam.

## Reactions
  L-Aspartate => 4-Phospho-L-aspartate. ATP + L-Aspartate <=> ADP + 4-Phospho-L-aspartate (R00480, EC 2.7.2.4). Catalysed by aspartate kinase: Daro_2515.
  Sulfate => Adenylyl sulfate. ATP + Sulfate <=> Diphosphate + Adenylyl sulfate (R00529, EC 2.7.7.4). Catalysed by sulfate adenylyltransferase subunit 1: Daro_2945; sulfate adenylyltransferase subunit 2: Daro_2944.
  Pyruvate + L-Aspartate 4-semialdehyde => (2S,4S)-4-Hydroxy-2,3,4,5-tetrahydrodipicolinate. L-Aspartate 4-semialdehyde + Pyruvate <=> (2S,4S)-4-Hydroxy-2,3,4,5-tetrahydrodipicolinate + H2O (R10147, EC 4.3.3.7). Catalysed by 4-hydroxy-tetrahydrodipicolinate synthase: Daro_0846.
  (2S,4S)-4-Hydroxy-2,3,4,5-tetrahydrodipicolinate => 2,3,4,5-Tetrahydrodipicolinate. 2,3,4,5-Tetrahydrodipicolinate + NAD+ + H2O <=> (2S,4S)-4-Hydroxy-2,3,4,5-tetrahydrodipicolinate + NADH + H+ (R04198, EC 1.17.1.8). Catalysed by 4-hydroxy-tetrahydrodipicolinate reductase: Daro_0936.
  (2S,4S)-4-Hydroxy-2,3,4,5-tetrahydrodipicolinate => 2,3,4,5-Tetrahydrodipicolinate. 2,3,4,5-Tetrahydrodipicolinate + NADP+ + H2O <=> (2S,4S)-4-Hydroxy-2,3,4,5-tetrahydrodipicolinate + NADPH + H+ (R04199, EC 1.17.1.8). Catalysed by 4-hydroxy-tetrahydrodipicolinate reductase: Daro_0936.

## Other genes on the map
  Daro_0865: aspartate semialdehyde dehydrogenase [K00133; EC 1.2.1.11]
